One subsystem of KBase model GCF_000993805.1, a genome-scale metabolic model of Infirmifilum uzonense: 4 reactions and 2 genes.
The model file names no subsystems; reactions are grouped by the subsystem or pathway that their identifiers have in BiGG, VMH, KEGG or MetaCyc, so a group may be only a fragment of its pathway.

reaction | equation | compartment | EC | gene rule | PMID
ATP:pyruvate,water phosphotransferase | H2O + ATP + Pyruvate -> Phosphate + AMP + Phosphoenolpyruvate + 3 H+ | cytosol | 2.7.9.2 | ppsA | -
phosphate:oxaloacetate carboxy-lyase (adding phosphate;phosphoenolpyruvate-forming) | H2O + CO2 + Phosphoenolpyruvate -> Phosphate + Oxaloacetate + H+ | cytosol | 4.1.1.31 | - | -
Pyruvate Oxidase (2) | H2O + 1.5 O2 + Phosphate + Pyruvate + H+ -> CO2 + 2 H2O2 + Acetylphosphate | cytosol | - | - | -
Acetyl phosphate phosphohydrolase | H2O + Acetylphosphate -> Phosphate + Acetate + H+ | cytosol | 3.6.1.7 | MA03_RS04490 | -

Subsystem: Pyruvate metabolism